Phytohormone action > jasmonic acid > biosynthesis > 13-lipoxygenase (LOX)
Medicago truncatula, MapMan bin assignment (PLAZA 5.0)

Identifier: 11.7.1.2
Parent bin: Phytohormone action > jasmonic acid > biosynthesis

Genes assigned to this bin (6):
Medtr3g479460, Medtr3g079420, Medtr3g079450, Medtr8g080230, Medtr4g066170, Medtr8g020970
